EMBL GEMs Rhizobium oryzae CGMCC 1 7048: Threonine and Lysine Metabolism
Organism: Rhizobium oryzae CGMCC 1 7048
13 reactions and 17 genes.
The model file names no subsystems; reactions are grouped by the subsystem or pathway that their identifiers have in BiGG, VMH, KEGG or MetaCyc, so a group may be only a fragment of its pathway.

1. Aspartate kinase (ASPK), EC 2.7.2.4
   L-Aspartate + ATP <=> 4-Phospho-L-aspartate + ADP  (cytosol)
   Genes: WP_075625922.1

2. Aspartate-semialdehyde dehydrogenase (ASAD), EC 1.2.1.11
   L-Aspartate 4-semialdehyde + NADP+ + Phosphate <=> 4-Phospho-L-aspartate + H+ + NADPH  (cytosol)
   Genes: WP_075627402.1

3. L-allo-threonine dehydrogenase (ATHRDHr), EC 1.1.1.381
   L-Allo-threonine + NADP+ <=> L-2-Amino-3-oxobutanoate + H+ + NADPH  (cytosol)
   Genes: WP_075628265.1 or WP_075628450.1

4. Homoserine dehydrogenase (NADPH) (HSDy), EC 1.1.1.3
   L-Homoserine + NADP+ <=> L-Aspartate 4-semialdehyde + H+ + NADPH  (cytosol)
   Genes: WP_075627736.1

5. Dihydrodipicolinate synthase (DHDPS)
   L-Aspartate 4-semialdehyde + Pyruvate => 2,3-Dihydrodipicolinate + H+ + 2 H2O  (cytosol)
   Genes: WP_075625855.1 or WP_075626318.1 or WP_075629029.1

6. Dihydrodipicolinate reductase (NADPH) (DHDPRy), EC 1.3.1.26
   2,3-Dihydrodipicolinate + H+ + NADPH => NADP+ + 2,3,4,5-Tetrahydrodipicolinate  (cytosol)
   Genes: WP_075628404.1

7. Tetrahydrodipicolinate succinylase (THDPS), EC 2.3.1.117
   H2O + Succinyl-CoA + 2,3,4,5-Tetrahydrodipicolinate => CoA + N-Succinyl-2-L-amino-6-oxoheptanedioate  (cytosol)
   Genes: WP_092742368.1

8. Succinyldiaminopimelate transaminase (SDPTA), EC 2.6.1.17
   2-Oxoglutarate + N-Succinyl-LL-2,6-diaminoheptanedioate <=> L-Glutamate + N-Succinyl-2-L-amino-6-oxoheptanedioate  (cytosol)
   Genes: WP_075626420.1 or WP_075629513.1

9. Homoserine kinase (HSK), EC 2.7.1.39
   ATP + L-Homoserine => ADP + H+ + O-Phospho-L-homoserine  (cytosol)
   Genes: WP_075629086.1

10. Threonine synthase (THRS), EC 4.2.3.1
   H2O + O-Phospho-L-homoserine => Phosphate + L-Threonine  (cytosol)
   Genes: WP_075629080.1

11. Succinyl-diaminopimelate desuccinylase (SDPDS), EC 3.5.1.18
   H2O + N-Succinyl-LL-2,6-diaminoheptanedioate => LL-2,6-Diaminoheptanedioate + Succinate  (cytosol)
   Genes: WP_075628682.1

12. Diaminopimelate epimerase (DAPE), EC 5.1.1.7
   LL-2,6-Diaminoheptanedioate <=> Meso-2,6-Diaminoheptanedioate  (cytosol)
   Genes: WP_075627233.1

13. Diaminopimelate decarboxylase (DAPDC), EC 4.1.1.20
   Meso-2,6-Diaminoheptanedioate + H+ => CO2 + L-Lysine  (cytosol)
   Genes: WP_075625890.1

Genes: WP_075627402.1, WP_075625922.1, WP_075628265.1, WP_075628450.1, WP_075625890.1, WP_075627233.1, WP_075628404.1, WP_075625855.1, WP_075626318.1, WP_075629029.1, WP_075627736.1, WP_075629086.1, WP_075628682.1, WP_075626420.1, WP_075629513.1, WP_092742368.1, WP_075629080.1